AGORA2 Acetatifactor muris GP69: Thiamine metabolism
Organism: Acetatifactor muris GP69
5 reactions and 10 genes.

- 4-Amino-5-hydroxymethyl-2-methylpyrimidine + ATP -> 4-Amino-2-methyl-5-phosphomethylpyrimidine + ADP + H+ in the cytosol. hydroxymethylpyrimidine kinase (ATP) (EC 2.7.1.49), encoded by BN2512_RS15465.
- 4-Amino-2-methyl-5-phosphomethylpyrimidine + ATP -> 2-Methyl-4-amino-5-hydroxymethylpyrimidine diphosphate + ADP in the cytosol. phosphomethylpyrimidine kinase (EC 2.7.4.7), encoded by BN2512_RS15465.
- 2-Methyl-4-amino-5-hydroxymethylpyrimidine diphosphate + 4-Methyl-5-(2-phosphoethyl)-thiazole + H+ -> Diphosphate + Thiamin monophosphate in the cytosol. thiamine-phosphate diphosphorylase (EC 2.5.1.3), encoded by BN2512_RS15470.
- ATP + L-cysteine + 1-deoxy-D-xylulose 5-phosphate + L-tyrosine -> 4-Hydroxy-benzyl alcohol + 4-Methyl-5-(2-phosphoethyl)-thiazole + L-alanine + AMP + CO2 + H2O + H+ + Diphosphate in the cytosol. thiazole phosphate synthesis, encoded by unknown gene and (BN2512_RS25050 or BN2512_RS24430 or BN2512_RS23550 or BN2512_RS10255 or BN2512_RS06840 or BN2512_RS02260) and unknown genes.
- ATP + Thiamin -> AMP + H+ + Thiamine diphosphate in the cytosol. Thiamin Pyrophosphokinase (Ec 2.7.6.2), encoded by BN2512_RS15460 or BN2512_RS01330.